Organism: Thermodesulfobacterium commune DSM 2178. Proteins placed by automatic annotation (unreviewed entries).

Sub-pathway: 2-hydroxy-3-oxobutyl phosphate from D-ribulose 5-phosphate
Step 1 of 1: 3,4-dihydroxy-2-butanone-4-phosphate synthase (EC 4.1.99.12); GTP cyclohydrolase II (EC 3.5.4.25). Genes: ribBA (HL41_00245, A0A075WSK3)
  D-ribulose 5-phosphate = (2S)-2-hydroxy-3-oxobutyl phosphate + formate + H(+) [RHEA:18457]
  GTP + 4 H2O = 2,5-diamino-6-hydroxy-4-(5-phosphoribosylamino)-pyrimidine + formate + 2 phosphate + 3 H(+) [RHEA:23704]

Sub-pathway: riboflavin from 2-hydroxy-3-oxobutyl phosphate and 5-amino-6-(D-ribitylamino)uracil
Step 1 of 2: 6,7-dimethyl-8-ribityllumazine synthase (EC 2.5.1.78). Genes: ribH (HL41_06170, A0A075WTZ5)
  (2S)-2-hydroxy-3-oxobutyl phosphate + 5-amino-6-(D-ribitylamino)uracil = 6,7-dimethyl-8-(1-D-ribityl)lumazine + phosphate + 2 H2O + H(+) [RHEA:26152]

Not placed at a step:
Member: 2,5-diamino-6-(ribosylamino)-4(3H)-pyrimidinone 5'-phosphate reductase (EC 1.1.1.302). Genes: HL41_01570 (A0A075WQM9)
  2,5-diamino-6-(1-D-ribitylamino)pyrimidin-4(3H)-one 5'-phosphate + NADP(+) = 2,5-diamino-6-(1-D-ribosylamino)pyrimidin-4(3H)-one 5'-phosphate + NADPH + H(+) [RHEA:27278]
  2,5-diamino-6-(1-D-ribitylamino)pyrimidin-4(3H)-one 5'-phosphate + NAD(+) = 2,5-diamino-6-(1-D-ribosylamino)pyrimidin-4(3H)-one 5'-phosphate + NADH + H(+) [RHEA:27274]

Pathway: riboflavin biosynthesis (cofactor biosynthesis) in Thermodesulfobacterium commune DSM 2178.
